Organism: Canis familiaris

Inferred computationally, by protein orthology, from the curated human pathway; names of forms and residue numbers follow that pathway's proteins.

Steps in order:

Step 1: ARMS is phosphorylated by active TrkA receptor
Inputs: Active TrkA receptor:ARMS:Crk complex [plasma membrane] + ATP [cytosol]
Outputs: Active TrkA receptor:Phospho-ARMS:Crk complex [plasma membrane] + ADP [cytosol]
Catalysed by: Active TrkA receptor:ARMS:Crk complex [plasma membrane], transmembrane receptor protein tyrosine kinase activity (EC 2.7.10.1)
Where:
  Active TrkA receptor:ARMS:Crk complex = complex of Activated TrkA receptor complex, ARMS:Crk
  Activated TrkA receptor complex = complex of 2 p-5Y-NTRK1, mature beta-NGF homodimer
  p-5Y-NTRK1: with O4'-phospho-L-tyrosine at 496, O4'-phospho-L-tyrosine at 676, O4'-phospho-L-tyrosine at 680, O4'-phospho-L-tyrosine at 681, O4'-phospho-L-tyrosine at 791
  mature beta-NGF homodimer = complex of 2 NGF
  ARMS:Crk = complex of KIDINS220, CRK
  Active TrkA receptor:Phospho-ARMS:Crk complex = complex of Phospho-ARMS:Crk, Activated TrkA receptor complex
  Phospho-ARMS:Crk = complex of phospho-KIDINS220, CRK
  phospho-KIDINS220: with O4'-phospho-L-tyrosine at 1095
References, PMID: 16284401
Leads to: step 2

Step 2: Crk's SH3 domain engages C3G
Inputs: Active TrkA receptor:Phospho-ARMS:Crk complex
Outputs: Active TrkA receptor:Phospho-ARMS:Crk complex
Takes place in: plasma membrane
References, PMID: 16284401
Leads to: step 3

Step 3: C3G stimulates nucleotide exchange on Rap1
Inputs: Rap1-GDP + GTP
Outputs: GDP + Rap1-GTP
Takes place in: cytosol
Catalysed by: Active TrkA receptor:Phospho-ARMS:Crk complex [plasma membrane], guanyl-nucleotide exchange factor activity
Where:
  Rap1-GDP = complex of RAP1A, GDP
  Rap1-GTP = complex of RAP1A, GTP
References, PMID: 16284401

Participating genes (5): A0A8I3NGQ0, KIDINS220, NGF, NTRK1, RAP1A

These steps make up the pathway: ARMS-mediated activation
Reactome R-CFA-170984; GO: MAPK cascade (GO:0000165)

Part of: Prolonged ERK activation events

References, PMID: 9069267